Purine biosynthesis in Ciceribacter thiooxidans F43B

Genome GCF_014126615.1 (Alphaproteobacteria); 17 of 20 orthologous groups present.

- PurF, Glutamine phosphoribosylpyrophosphate amidotransferase (COG0034; EC 2.4.2.14): H4I97_RS10730 (WP_182304615.1, 496 aa)
- PurD, Phosphoribosylamine-glycine ligase (COG0151; EC 6.3.4.13): H4I97_RS12980 (WP_182305086.1, 423 aa)
- PurN, Folate-dependent phosphoribosylglycinamide formyltransferase (COG0299; EC 2.1.2.2): H4I97_RS10435 (WP_182304562.1, 218 aa)
- PurU, Formyltetrahydrofolate hydrolase (COG0788; EC 3.5.1.10): H4I97_RS01575 (WP_182306220.1, 294 aa)
- PurL1, Phosphoribosylformylglycinamidine (FGAM) synthase, synthetase domain (COG0046; EC 6.3.5.3): H4I97_RS06250 (WP_182307047.1, 740 aa)
- PurL2, Phosphoribosylformylglycinamidine (FGAM) synthase, glutamine amidotransferase domain (COG0047; EC 6.3.5.3): H4I97_RS06275 (WP_148177357.1, 224 aa)
- PurS, Phosphoribosylformylglycinamidine (FGAM) synthase, PurS subunit (COG1828; EC 6.3.5.3): H4I97_RS06285 (WP_182307053.1, 80 aa)
- PurM, Phosphoribosylaminoimidazole (AIR) synthetase (COG0150; EC 6.3.3.1): H4I97_RS10430 (WP_182304561.1, 357 aa)
- PurK, Phosphoribosylaminoimidazole carboxylase (NCAIR synthetase) (COG0026; EC 6.3.4.18): H4I97_RS02980 (WP_182306466.1, 355 aa)
- PurE, Phosphoribosylcarboxyaminoimidazole (NCAIR) mutase (COG0041; EC 5.4.99.18): H4I97_RS02985 (WP_182306468.1, 165 aa)
- PurC, Phosphoribosylaminoimidazole-succinocarboxamide (SAICAR) synthase (COG0152; EC 6.3.2.6): H4I97_RS01690 (WP_182306241.1, 316 aa), H4I97_RS06290 (WP_182307054.1, 254 aa)
- PurB, Adenylosuccinate lyase (COG0015; EC 4.3.2.2): H4I97_RS06320 (WP_182307060.1, 433 aa), H4I97_RS16720 (WP_182307693.1, 351 aa)
- PurH, Phosphoribosylaminoimidazolecarboxamide formyltransferase (AICAR transformylase) (COG0138; EC 2.1.2.3): H4I97_RS17505 (WP_182305864.1, 538 aa)
- PurA, Adenylosuccinate synthase (COG0104; EC 6.3.4.4): H4I97_RS03495 (WP_182306560.1, 432 aa)
- GuaB, IMP dehydrogenase/GMP reductase (COG0516; EC 1.1.1.205): H4I97_RS13530 (WP_182305189.1, 497 aa)
- GuaA1, GMP synthase, glutamine amidotransferase domain (COG0518; EC 6.3.5.2): H4I97_RS16045 (WP_182305619.1, 520 aa), H4I97_RS16385 (WP_182305677.1, 232 aa), H4I97_RS20020 (WP_182308670.1, 232 aa)
- GuaA2, GMP synthase, PP-ATPase domain/subunit (COG0519; EC 6.3.5.2): H4I97_RS16045 (WP_182305619.1, 520 aa)
Not found in this genome: PurT (COG0027), PurP (COG1759), PurO (COG3363)
